Acylcarnitine 2-Hydroxyundecanoylcarnitine (SMP0123941, PW125397)

Organism: Homo sapiens
Category: Metabolic

Description
2-Hydroxyundecanoylcarnitine is an acylcarnitine. The general role of acylcarnitines is to transport acyl-groups, organic acids and fatty acids, from the cytoplasm into the mitochondria so that they can be broken down to produce energy. As part of this process, 2-hydroxyundecanoic acid is first transported into the cell via the long-chain fatty acid transport protein 1 (FATP1). Once inside the cell it undergoes a reaction to form an acyl-CoA derivative called 2-hydroxyundecanoyl-CoA. This reaction is facilitated by the long-chain fatty-acid CoA ligase 1 protein, which adds a CoA moiety to appropriate acyl groups. Many acyl-CoA groups will then further react with other zwitterionic compounds such as carnitine (to form acylcarnitines) and amino acids (to form acyl amides). The carnitine needed to form acylcarnitines inside the cell is transported into the cell by the organic cation/carnitine transporter 2. In forming an acylcarnitine derivative, 2-hydroxyundecanoyl-CoA reacts with L-carnitine to form 2-hydroxyundecanoylcarnitine. This reaction is catalyzed by carnitine O-palmitoyltransferase. This enzyme resides in the mitochondrial outer membrane. While this reaction takes place, the 2-hydroxyundecanoylcarnitine is moved into the mitochondrial intermembrane space. Following the reaction, the newly synthesized acylcarnitine is transported into the mitochondrial matrix by a mitochondrial carnitine/acylcarnitine carrier protein found in the mitochondrial inner membrane. Once in the matrix, 2-hydroxyundecanoylcarnitine can react with the carnitine O-palmitoyltransferase 2 enzyme found in the mitochondrial inner membrane to once again form 2-hydroxyundecanoyl-CoA and L-carnitine. 2-Hydroxyundecanoyl-CoA then enters into the mitochondrial beta-oxidation pathway to form aceytl-CoA. Acetyl-CoA can go on to enter the TCA cycle, or it can react with L-carnitine to form L-acetylcarnitine in a reaction catalyzed by Carnitine O-acetyltransferase. This reaction can occur in both directions, and L-acetylcarnitine and CoA can react to form acetyl-CoA and L-carnitine in certain circumstances. Finally, acetyl-CoA in the cytosol can be catalyzed by acetyl-CoA carboxylase 1 to form malonyl-CoA, which inhibits the action of carnitine O-palmitoyltransferase 1, thereby preventing 2-hydroxyundecanoylcarnitine from forming and thereby preventing it from being transported into the mitochondria.

Proteins
Carnitine O-palmitoyltransferase 1, liver isoform (CPT1A, P50416); Long-chain fatty acid transport protein 1 (SLC27A1, Q6PCB7); Mitochondrial carnitine/acylcarnitine carrier protein (SLC25A20, O43772); Long-chain-fatty-acid--CoA ligase 1 (ACSL1, P33121); Acetyl-CoA carboxylase 1 (ACACA, Q13085); Malonyl-CoA decarboxylase, mitochondrial (MLYCD, O95822); Carnitine O-palmitoyltransferase 2, mitochondrial (CPT2, P23786); Carnitine O-acetyltransferase (CRAT, P43155); Transporter

Genes in the diagram
SLC22A5

Compounds and other labels in the diagram
Acetyl-CoA; Adenosine monophosphate; Adenosine triphosphate; Biotin; Carbon dioxide; Coenzyme A; Fatty Acids; L-Acetylcarnitine; L-Carnitine; Magnesium; Malonyl-CoA; Manganese; Pyrophosphate

Reactions among these elements
1. Malonyl-CoA => Acetyl-CoA + Carbon dioxide; catalyst: Malonyl-CoA decarboxylase, mitochondrial (MLYCD)
2. Acetyl-CoA + L-Carnitine <=> L-Acetylcarnitine + Coenzyme A; catalyst: Carnitine O-acetyltransferase (CRAT)
3. L-Acetylcarnitine + L-Carnitine => Acetyl-CoA + Coenzyme A; catalyst: Carnitine O-acetyltransferase (CRAT)
4. Acetyl-CoA => Malonyl-CoA; catalyst: Acetyl-CoA carboxylase 1 (ACACA)

References
PMID 1607358, PMID 8584017, PMID 14702039, PMID 12189492, PMID 7892212